Protein-protein interactions at synapses

Organism: Xenopus tropicalis
Source: Reactome R-XTR-6794362

Inferred computationally, by protein orthology, from the curated human pathway; names of forms and residue numbers follow that pathway's proteins.

PMID: 17275284, 17299456, 18923512, 16337696, 16337695

Parent pathway: Neuronal System
Sub-pathways:
- Neurexins and neuroligins
- Synaptic adhesion-like molecules

Genes (sub-pathways included) (39): cask, dlg1, dlg2, dlg3, dlgap1, dlgap3, dlgap4, epb41, epb41l1, epb41l3, epb41l5, flot1, flot2, fmod, gria1, grin1, grin2a, grin2b, grm1, grm5, homer1, homer2, homer3, lrfn1, lrfn2, lrfn3, lrfn4, lrrtm1, lrrtm4, nlgn1, nlgn2, nlgn3, nlgn4x, nrxn1, nrxn2, rtn3, sh3glb2, shank2, shank3